L-glutamate metabolism II (SMP0531834)

Organism: Parabacteroides merdae ATCC 43184
Category: Metabolite Pathway / Metabolic
Propagated by homology from SMP0001900

Compounds and other labels in the diagram
3-Cyano-L-alanine; Acetyl-CoA; Ammonium; L-Glutamic acid; L-Glutamine; N-Acetyl-L-alanine; N-Acetyl-L-glutamic acid; NADP; NADPH; Ornithine; Oxoglutaric acid; γ-Glutamyl-β-cyanoalanine